Lyases: carbon-carbon lyases (EC 4.1) in the metabolic network bigg_Recon3D of Homo sapiens (Human)

- Glycine hydroxymethyltransferase (GHMT3): (3S)-3-hydroxy-N(6),N(6),N(6)-trimethyl-L-lysine => glycine + 4-(trimethylamino)butanal [cytoplasm]. Genes: SHMT1. EC 4.1.2.-
- Histidine decarboxylase (HISDC): L-histidine + H(+) => CO2 + histamine [cytoplasm]. Genes: HDC or DDC. EC 4.1.1.22, 4.1.1.28
- Hydroxypyruvate decarboxylase (HPYRDC): H(+) + 3-hydroxypyruvate => CO2 + glycolaldehyde [cytoplasm]. EC 4.1.1.40
- Hydroxypyruvate decarboxylase, mitochondria (HPYRDCm): H(+) + 3-hydroxypyruvate => CO2 + glycolaldehyde [mitochondrion]. EC 4.1.1.40
- 3-Sulfoalanine carboxy-lyase (LCYSTCBOXL): H(+) + L-cysteate => CO2 + taurine [cytoplasm]. Genes: CSAD or GAD1 or GAD2. EC 4.1.1.15, 4.1.1.29
- Oxaloacetate decarboxylase (OAADC): H(+) + oxaloacetate => CO2 + pyruvate [cytoplasm]. EC 4.1.1.112, 4.1.3.17, 1.1.1.38, 1.1.1.40
- L-Ornithine Carboxy-Lyase (Putrescine-Forming) (HMR_4422): H(+) + L-ornithine => putrescine + CO2 [extracellular region]. Genes: ODC1. EC 4.1.1.17
- Ornithine Decarboxylase (ORNDC): H(+) + L-ornithine => putrescine + CO2 [cytoplasm]. Genes: ODC1. EC 4.1.1.17
- RE1134 (RE1134C): NADPH + 17alpha-hydroxypregnenolone + O2 => NADP(+) + acetate + 3beta-hydroxyandrost-5-en-17-one + H2O [cytoplasm]. EC 4.1.2.30
- L-Phenylalanine carboxy-lyase (PHYCBOXL): H(+) + L-phenylalanine => CO2 + 2-phenylethylamine [cytoplasm]. Genes: DDC. EC 4.1.1.28
- Phosphopantothenoylcysteine decarboxylase (PPCDC): H(+) + N-[(R)-4-phosphopantothenoyl]-L-cysteine => CO2 + (R)-4'-phosphopantetheine [cytoplasm]. Genes: PPCDC. EC 4.1.1.36
- Threonine aldolase (THRA): L-threonine => glycine + acetaldehyde [cytoplasm]. EC 4.1.2.48, 2.1.2.1
- Uroporphyrinogen decarboxylase (uroporphyrinogen III) (UPPDC1): 4 H(+) + uroporphyrinogen III => 4 CO2 + coproporphyrinogen III [cytoplasm]. Genes: UROD. EC 4.1.1.37
- HMR 4702 (HMR_4702): NADPH + homogentisate + O2 => NADP(+) + CO2 + 2,5-dihydroxybenzaldehyde + H2O [cytoplasm]. EC 4.1.1.-
- Phosphoribosylaminoimidazole carboxylase (AIRCr): 5-amino-1-(5-phospho-beta-D-ribosyl)imidazole + CO2 <=> H(+) + 5-amino-1-(5-phospho-D-ribosyl)imidazole-4-carboxylate [cytoplasm]. Genes: PAICS. EC 4.1.1.21
- Hydroxymethylglutaryl-CoA lyase (HMGLx): (3S)-3-hydroxy-3-methylglutaryl-CoA => acetyl-CoA + acetoacetate [peroxisome]. Genes: HMGCL. EC 4.1.3.4
- Hydroxymethylglutaryl-CoA lyase (HMGLm): (3S)-3-hydroxy-3-methylglutaryl-CoA => acetyl-CoA + acetoacetate [mitochondrion]. Genes: HMGCLL1 or HMGCL. EC 4.1.3.4
- Sphingosine-1-Phosphate Lyase 1 (Phytosphingosine-1-Phosphate, Cytosol) (PHSGPL11c): (4R)-hydroxysphinganine 1-phosphate => phosphoethanolamine + (2R)-hydroxyhexadecanal [cytoplasm]. EC 4.1.2.27
- Uroporphyrinogen I carboxy-lyase Porphyrin and chlorophyll metabolism (r0774): coproporphyrinogen I + 4 CO2 <=> 4 H(+) + uroporphyrinogen I [extracellular region]. Genes: UROD. EC 4.1.1.37
- Uroporphyrinogen Decarboxylase (HMR_4772): 4 H(+) + uroporphyrinogen I => coproporphyrinogen I + 4 CO2 [cytoplasm]. Genes: UROD. EC 4.1.1.37
- Sedoheptulose 1,7-bisphosphate D-glyceraldehyde-3-phosphate-lyase Carbon fixation (r0407): D-erythrose 4-phosphate + dihydroxyacetone phosphate <=> D-sedoheptulose 1,7-bisphosphate [cytoplasm]. Genes: ALDOA or ALDOB or ALDOC. EC 4.1.2.13
- Diphosphomevalonate decarboxylase (DPMVDx): ATP + (R)-5-diphosphomevalonate => ADP + CO2 + isopentenyl diphosphate + phosphate [peroxisome]. Genes: MVD. EC 4.1.1.33
- Diphosphomevalonate decarboxylase (DPMVD): ATP + (R)-5-diphosphomevalonate => ADP + CO2 + isopentenyl diphosphate + phosphate [cytoplasm]. Genes: MVD. EC 4.1.1.33
- Fructose-bisphosphate aldolase (FBA): beta-D-fructose 1,6-bisphosphate + 2 H(+) <=> glyceraldehyde 3-phosphate + dihydroxyacetone phosphate [cytoplasm]. Genes: ALDOA or ALDOB or ALDOC. EC 4.1.2.13
- D-Fructose 1-phosphate D-glyceraldehyde-3-phosphate-lyase (FBA4): glycolaldehyde + dihydroxyacetone phosphate <=> D-Xylulose 1-phosphate [cytoplasm]. Genes: ALDOA or ALDOB or ALDOC. EC 4.1.2.19
- Formation of Ethylmalonyl Coa (ETHMALCOAc): butanoyl-CoA + CO2 => (2S)-ethylmalonyl-CoA + H(+) [cytoplasm]. EC 4.1.1.94
- 17Alpha-Hydroxypregnenolone Acetaldehyde-Lyase (HMR_1958): 2 NADPH + 2 H(+) + 17alpha-hydroxypregnenolone + O2 => 2 NADP(+) + 3beta-hydroxyandrost-5-en-17-one + acetaldehyde + 2 H2O [cytoplasm]. Genes: CYP17A1. EC 4.1.2.30
- 2-Hydroxyphytanoyl Coenzyme A Lyase (HPCLx_1): 2-Hydroxyphytanoyl-CoA => 2,6,10,14-tetramethylpentadecanal + 4 H(+) + formyl-CoA [peroxisome]. Genes: 26062_AT1. EC 4.1.2.63
- Malonyl-CoA Decarboxylase peroxisomal (MCDp): malonyl-CoA + H(+) => acetyl-CoA + CO2 [peroxisome]. Genes: MLYCD. EC 4.1.1.9
- Malonyl-CoA Decarboxylase cytoplasmic (MCD): malonyl-CoA + H(+) => acetyl-CoA + CO2 [cytoplasm]. Genes: MLYCD. EC 4.1.1.9
- Malonyl-CoA Decarboxylase, mitochondrial (MCDm): malonyl-CoA + H(+) => acetyl-CoA + CO2 [mitochondrion]. Genes: MLYCD. EC 4.1.1.9
- Orotidine-5'-phosphate decarboxylase (OMPDC): orotidine 5'-phosphate + H(+) => UMP + CO2 [cytoplasm]. Genes: UMPS. EC 4.1.1.23
- Phosphoenolpyruvate carboxykinase (GTP) (PEPCK_re): GTP + oxaloacetate => GDP + CO2 + phosphoenolpyruvate [cytoplasm]. Genes: PCK1. EC 4.1.1.32
- Phosphoenolpyruvate carboxykinase (GTP) (PEPCKm): GTP + oxaloacetate => GDP + CO2 + phosphoenolpyruvate [mitochondrion]. Genes: PCK1 or PCK2. EC 4.1.1.32
- Sphinganine phosphate lyase (SPHPL): sphinganine 1-phosphate <=> phosphoethanolamine + hexadecanal [cytoplasm]. Genes: SGPL1. EC 4.1.2.27
- N-Acetylneuraminate lyase (ACNML): N-acetyl-D-mannosamine + pyruvate <=> N-acetyl-beta-neuraminate [cytoplasm]. EC 4.1.3.3
- Methylmalonyl-CoA decarboxylase, mitochondrial (MMCDm): (S)-methylmalonyl-CoA + H(+) => propanoyl-CoA + CO2 [mitochondrion]. Genes: MLYCD. EC 4.1.1.9
- L-Tyrosine carboxy-lyase (TYRCBOX): L-tyrosine + H(+) => CO2 + tyramine [cytoplasm]. Genes: DDC. EC 4.1.1.28
- L-Citramalyl-CoA pyruvate-lyase (CITMCOALm): (3S)-citramalyl-CoA => acetyl-CoA + pyruvate [mitochondrion]. EC 4.1.3.25, 4.1.3.24
- L-Tryptophan decarboxy-lyase (LTDCL): L-tryptophan + H(+) => CO2 + tryptamine [cytoplasm]. Genes: DDC. EC 4.1.1.28
- Picolinic acid decarboxylase (PCLAD): (2Z,4Z)-2-amino-3-carboxymuconate 6-semialdehyde + H(+) => 2-aminomuconate 6-semialdehyde + CO2 [cytoplasm]. Genes: ACMSD. EC 4.1.1.45
- 2-dehydro-3-deoxy-phosphogluconate aldolase, mitochondrial (DDPGAm): 4-hydroxy-2-oxoglutarate <=> pyruvate + glyoxylate [mitochondrion]. EC 4.1.3.16, 4.1.3.17, 4.1.3.42
- Dehydro-L-gulonate decarboxylase (DGULND): 3-dehydro-L-gulonate + H(+) <=> L-xylulose + CO2 [cytoplasm]. EC 4.1.1.34
- 5-Hydroxy-L-tryptophan decarboxy-lyase (5HLTDL): 5-hydroxytryptophan + H(+) => CO2 + serotonin [cytoplasm]. Genes: DDC. EC 4.1.1.28
- Deoxyribose-phosphate aldolase (DRPA): 2-deoxy-D-ribose 5-phosphate + 2 H(+) => glyceraldehyde 3-phosphate + acetaldehyde [cytoplasm]. Genes: DERA. EC 4.1.2.4
- Sphinganine-1-phosphate palmitaldehyde-lyase Sphingolipid metabolism (r0786): sphing-4-enine 1-phosphate => 2-hexadecenal + phosphoethanolamine [cytoplasm]. Genes: SGPL1. EC 4.1.2.27
- UDP-D-Glucuronate Carboxy-Lyase (UDP-D-Xylose-Forming) (HMR_4124): UDP-alpha-D-glucuronate + H(+) => UDP-alpha-D-xylose + CO2 [endoplasmic reticulum]. Genes: UXS1. EC 4.1.1.35
- UDP-D-glucuronate decarboxylase, Golgi apparatus (UDPGLDCg): UDP-alpha-D-glucuronate + H(+) => UDP-alpha-D-xylose + CO2 [Golgi apparatus]. Genes: UXS1. EC 4.1.1.35
- Adenosylmethionine decarboxylase (ADMDC): S-adenosyl-L-methionine + H(+) => S-adenosyl 3-(methylsulfanyl)propylamine + CO2 [cytoplasm]. Genes: AMD1. EC 4.1.1.50
- D Fructose 1 phosphate D glyceraldehyde 3 phosphate lyase (FBA2): beta-D-fructose 1-phosphate <=> D-glyceraldehyde + dihydroxyacetone phosphate [cytoplasm]. Genes: ALDOA or ALDOB or ALDOC. EC 4.1.2.13
- Aspartate 1-decarboxylase (ASP1DC): L-aspartate + H(+) => CO2 + beta-alanine [cytoplasm]. Genes: GAD1. EC 4.1.1.15
- 3-Hydroxy-L-tyrosine carboxy-lyase (3HLYTCL): L-dopa + H(+) => CO2 + dopamine [cytoplasm]. Genes: DDC. EC 4.1.1.28
- 3-Sulfino-L-alanine carboxy-lyase (3SALACBOXL_cho): 3-sulfino-L-alanine + H(+) => CO2 + hypotaurine [cytoplasm]. Genes: CSAD or GAD1 or GAD2. EC 4.1.1.15, 4.1.1.29
- Acetoacetate decarboxylation (irreversible), mitochondrial (ADCim): H(+) + acetoacetate => CO2 + acetone [mitochondrion]. EC 4.1.1.4
- Arginine decarboxylase, mitochondrial (ARGDCm): H(+) + L-arginine => CO2 + agmatine [mitochondrion]. Genes: AZIN2. EC 4.1.1.19
- Glutamate Decarboxylase (GLUDC): H(+) + L-glutamate => CO2 + 4-aminobutanoate [cytoplasm]. Genes: GAD1 or GAD2. EC 4.1.1.15
- Citrate lyase (CITL): citrate => acetate + oxaloacetate [cytoplasm]. Genes: CLYBL. EC 4.1.3.6
- Citrate oxaloacetate-lyase ((pro-3S)-CH2COO- -->acetate) Citrate cycle (TCA cycle) (r1109): citrate => acetate + oxaloacetate [mitochondrion]. EC 4.1.3.6
- 3-Decaprenyl-4-hydroxy-5-methoxybenzoate decarboxylation (DPHMBDCm): H(+) + 4-hydroxy-3-methoxy-5-(all-trans-decaprenyl)benzoate => CO2 + 2-methoxy-6-(all-trans-decaprenyl)phenol [mitochondrion]. EC 4.1.1, 4.1.1.-
